Organism: Cucumis sativus
Source: PlantRegMap
Method: promoter scan with the factor's binding motif, no further support

Genes with the motif in their promoter (193):
Cucsa.364830, Cucsa.132440, Cucsa.106730, Cucsa.302710, Cucsa.079070, Cucsa.068370, Cucsa.160790, Cucsa.181060, Cucsa.142490, Cucsa.385440, Cucsa.205560, Cucsa.042210, Cucsa.033700, Cucsa.136540, Cucsa.098710, Cucsa.083220, Cucsa.124150, Cucsa.201850, Cucsa.259010, Cucsa.284780, Cucsa.005260, Cucsa.174120, Cucsa.045020, Cucsa.213660, Cucsa.392080,
Cucsa.045910, Cucsa.245840, Cucsa.253790, Cucsa.022860, Cucsa.395030, Cucsa.133460, Cucsa.155270, Cucsa.148140, Cucsa.288500, Cucsa.320990, Cucsa.126680, Cucsa.327650, Cucsa.084520, Cucsa.141590, Cucsa.259210, Cucsa.228140, Cucsa.173470, Cucsa.302750, Cucsa.046350, Cucsa.199780, Cucsa.201220, Cucsa.109890, Cucsa.339200, Cucsa.242540, Cucsa.259130,
Cucsa.169190, Cucsa.292690, Cucsa.073270, Cucsa.036100, Cucsa.322790, Cucsa.228430, Cucsa.312630, Cucsa.238020, Cucsa.176460, Cucsa.047400, Cucsa.391520, Cucsa.241690, Cucsa.120920, Cucsa.332650, Cucsa.352660, Cucsa.360430, Cucsa.044530, Cucsa.385870, Cucsa.312520, Cucsa.103360, Cucsa.142680, Cucsa.002620, Cucsa.065930, Cucsa.115470, Cucsa.285700,
Cucsa.337650, Cucsa.345850, Cucsa.266170, Cucsa.280220, Cucsa.105720, Cucsa.260000, Cucsa.280810, Cucsa.360760, Cucsa.244640, Cucsa.256440, Cucsa.059650, Cucsa.170100, Cucsa.139350, Cucsa.136550, Cucsa.025270, Cucsa.255870, Cucsa.142030, Cucsa.244510, Cucsa.054000, Cucsa.107300, Cucsa.385650, Cucsa.161770, Cucsa.059770, Cucsa.051650, Cucsa.395490,
Cucsa.043720, Cucsa.075810, Cucsa.133890, Cucsa.126560, Cucsa.176960, Cucsa.205500, Cucsa.272170, Cucsa.045740, Cucsa.303560, Cucsa.280210, Cucsa.139180, Cucsa.237840, Cucsa.092260, Cucsa.271630, Cucsa.078090, Cucsa.158030, Cucsa.044080, Cucsa.394260, Cucsa.011880, Cucsa.005220, Cucsa.132000, Cucsa.364340, Cucsa.126330, Cucsa.117230, Cucsa.113240,
Cucsa.142950, Cucsa.315860, Cucsa.312470, Cucsa.355860, Cucsa.309470, Cucsa.275830, Cucsa.074410, Cucsa.129490, Cucsa.303620, Cucsa.073010, Cucsa.058580, Cucsa.310160, Cucsa.379690, Cucsa.219210, Cucsa.045080, Cucsa.031630, Cucsa.281440, Cucsa.296030, Cucsa.169980, Cucsa.395790, Cucsa.339300, Cucsa.383890, Cucsa.114880, Cucsa.079690, Cucsa.385450,
Cucsa.258680, Cucsa.373340, Cucsa.041910, Cucsa.258860, Cucsa.245340, Cucsa.135430, Cucsa.298390, Cucsa.237960, Cucsa.147340, Cucsa.098580, Cucsa.017940, Cucsa.074280, Cucsa.384710, Cucsa.048180, Cucsa.394270, Cucsa.349460, Cucsa.320380, Cucsa.245850, Cucsa.292850, Cucsa.059640, Cucsa.325860, Cucsa.255840, Cucsa.118790, Cucsa.165220, Cucsa.010990,
Cucsa.130010, Cucsa.300060, Cucsa.391890, Cucsa.395040, Cucsa.348720, Cucsa.279500, Cucsa.181810, Cucsa.254030, Cucsa.385260, Cucsa.062030, Cucsa.153080, Cucsa.165540, Cucsa.241200, Cucsa.259240, Cucsa.116930, Cucsa.027790, Cucsa.318670, Cucsa.237850

Regulon: Cucsa.100440 targets
